External stimuli response > temperature > sensing and signalling > temperature sensor protein (PHY-B)
Avicennia marina, MapMan bin assignment (PLAZA 5.0)

Identifier: 26.4.1.2
Parent bin: External stimuli response > temperature > sensing and signalling

Genes assigned to this bin (2):
- MSTRG.24821
- MSTRG.21767
